Organism: Saccharopolyspora dendranthemae. Proteins placed by automatic annotation (unreviewed entries).

Sub-pathway: UDP from UMP (UMPK route)
Step 1 of 1: UMP kinase (EC 2.7.4.22). Genes: pyrH (FHU35_111563, A0A561VBE2)
  UMP + ATP = UDP + ADP [RHEA:24400]

Sub-pathway: CTP from UDP
Step 2 of 2: CTP synthase (glutamine hydrolyzing) (EC 6.3.4.2). Genes: pyrG (FHU35_12119, A0A561U6Y8)
  UTP + L-glutamine + ATP + H2O = CTP + L-glutamate + ADP + phosphate + 2 H(+) [RHEA:26426]
  UTP + NH4(+) + ATP = CTP + ADP + phosphate + 2 H(+) [RHEA:16597]
  L-glutamine + H2O = L-glutamate + NH4(+) [RHEA:15889]

Pathway: CTP biosynthesis via de novo pathway (pyrimidine metabolism) in Saccharopolyspora dendranthemae.
